# Glucagon signaling pathway - Otolemur garnettii (small-eared galago)
KEGG pathway oga04922
Organism: Otolemur garnettii (small-eared galago) (Eukaryotes > Animals > Mammals > Primates)
The steps and any description are KEGG's general ones. This genome's genes are matched to them by orthology.
Class: Organismal Systems > Endocrine system

Interactions and regulation (reference wiring, genes placed by orthology)
- Key: -> activation, -| inhibition, => induced expression, =| repressed expression, --- binding, -+- dissociation, ..> indirect effect, -/- lost interaction, ... state change.
- AKT1/AKT3/AKT2 -> PDE3B
- PDE3B -| 3',5'-Cyclic AMP
- 3',5'-Cyclic AMP -> PRKACA/PRKACB
- PRKACA/PRKACB -> CREB1 group (CREB1, ATF2, ATF4, CREB3, CREB3L2, CREB3L3, CREB3L1, CREB3L4, CREB5); ITPR1/ITPR2/ITPR3; PFKFB1; the complex of PHKA1 group (PHKA1, PHKA2, PHKB, PHKG2, PHKG1) + CALM3 group (CALM3, CALM2, CALM1, CALML4, CALML5, CALML6, 100942721 [CALM], 100952803 [CALM], 100956147 [CALM]) (phosphorylation)
- PRKACA/PRKACB -| SIK2; GYS2/GYS1; PKM (phosphorylation)
- PRKACA/PRKACB -> PPP4R3B/PPP4R3A/PPP4C; PRKAA1 group (PRKAA1, PRKAA2, PRKAB1, PRKAB2, PRKAG2, PRKAG1, PRKAG3) (indirect effect)
- CREB1 group ... CREB1 group
- PPP4R3B/PPP4R3A/PPP4C -| CRTC2 (dephosphorylation)
- CRTC2 ... CRTC2
- SIK2 -| CRTC2 (phosphorylation)
- PRKAA1 group -| ACACA/ACACB (phosphorylation)
- the complex of PHKA1 group + CALM3 group -> PYGM/PYGB/PYGL (phosphorylation)
- the complex of CREB1 group + CRTC2 + CREBBP/EP300 => PPARGC1A; SIK1; G6PC3/G6PC1/G6PC2; PCK2/PCK1; CPT1A/CPT1B/CPT1C
- PPARGC1A ... PPARGC1A
- SIK1 -| CRTC2 (phosphorylation)
- GCG -> GCGR
- GCGR -> 100966244 [GNAS]/100966563 [GNAS]; GNAQ
- GNAQ -> PLCB4 group (PLCB4, PLCB2, PLCB1, PLCB3)
- PLCB4 group -> D-myo-Inositol 1,4,5-trisphosphate
- D-myo-Inositol 1,4,5-trisphosphate -> ITPR1/ITPR2/ITPR3
- 100966244 [GNAS]/100966563 [GNAS] -> ADCY2
- ADCY2 -> 3',5'-Cyclic AMP
- Calcium cation -> CAMK2G group (CAMK2G, CAMK2A, CAMK2B, CAMK2D); PPP3CB group (PPP3CB, PPP3CA, PPP3CC, PPP3R2, PPP3R1)
- PPP3CB group -> CRTC2 (dephosphorylation)
- CAMK2G group -> FOXO1 (phosphorylation, indirect effect)
- FOXO1 ... FOXO1
- the complex of PPARGC1A + PPARA => G6PC3/G6PC1/G6PC2; PCK2/PCK1; CPT1A/CPT1B/CPT1C
- the complex of PPARGC1A + FOXO1 => G6PC3/G6PC1/G6PC2; PCK2/PCK1; CPT1A/CPT1B/CPT1C
- Malonyl-CoA -| CPT1A/CPT1B/CPT1C
- PRMT1 -> FOXO1
- beta-D-Fructose 2,6-bisphosphate -> PFKL/PFKP/PFKM
- beta-D-Fructose 2,6-bisphosphate -| FBP1/FBP2

Genes
- LDHAL6A (100943378): L-lactate dehydrogenase A-like 6A [K00016; EC 1.1.1.27]
- 100944465: L-lactate dehydrogenase A chain [K00016; EC 1.1.1.27]
- 100944549: L-lactate dehydrogenase A chain isoform X1 [K00016; EC 1.1.1.27]
- 100945924: LOW QUALITY PROTEIN: L-lactate dehydrogenase B chain-like [K00016; EC 1.1.1.27]
- LDHB (100949461): L-lactate dehydrogenase B chain [K00016; EC 1.1.1.27]
- LDHAL6B (100949699): L-lactate dehydrogenase A-like 6B [K00016; EC 1.1.1.27]
- PDHA1 (100953360): pyruvate dehydrogenase E1 component subunit alpha, somatic form, mitochondrial isoform X2 [K00161; EC 1.2.4.1]
- PDHA2 (100955166): pyruvate dehydrogenase E1 component subunit alpha, testis-specific form, mitochondrial isoform X1 [K00161; EC 1.2.4.1]
- PDHB (100960342): pyruvate dehydrogenase E1 component subunit beta, mitochondrial [K00162; EC 1.2.4.1]
- PYGM (100943479): glycogen phosphorylase, muscle form [K00688; EC 2.4.1.1]
- PYGB (100949519): glycogen phosphorylase, brain form isoform X1 [K00688; EC 2.4.1.1]
- PYGL (100966783): glycogen phosphorylase, liver form [K00688; EC 2.4.1.1]
- GYS2 (100949141): glycogen [starch] synthase, liver [K00693; EC 2.4.1.11]
- GYS1 (100956758): glycogen [starch] synthase, muscle isoform X1 [K00693; EC 2.4.1.11]
- PFKL (100941799): ATP-dependent 6-phosphofructokinase, liver type [K00850; EC 2.7.1.11]
- PFKP (100943747): ATP-dependent 6-phosphofructokinase, platelet type [K00850; EC 2.7.1.11]
- PFKM (100960601): ATP-dependent 6-phosphofructokinase, muscle type [K00850; EC 2.7.1.11]
- PHKG2 (100942099): phosphorylase b kinase gamma catalytic chain, liver/testis isoform [K00871; EC 2.7.11.19]
- PHKG1 (100953265): phosphorylase b kinase gamma catalytic chain, skeletal muscle/heart isoform isoform X2 [K00871; EC 2.7.11.19]
- PKM (100962125): pyruvate kinase PKM [K00873; EC 2.7.1.40]
- G6PC3 (100941852): glucose-6-phosphatase 3 isoform X1 [K01084; EC 3.1.3.9]
- G6PC1 (100950588): glucose-6-phosphatase [K01084; EC 3.1.3.9]
- G6PC2 (100966484): glucose-6-phosphatase 2 isoform X1 [K01084; EC 3.1.3.9]
- PCK2 (100941836): phosphoenolpyruvate carboxykinase [GTP], mitochondrial [K01596; EC 4.1.1.32]
- PCK1 (100963401): phosphoenolpyruvate carboxykinase, cytosolic [GTP] [K01596; EC 4.1.1.32]
- 100942456: phosphoglycerate mutase 1 [K01834; EC 5.4.2.11]
- PGAM2 (100953071): phosphoglycerate mutase 2 [K01834; EC 5.4.2.11]
- 100965676: LOW QUALITY PROTEIN: phosphoglycerate mutase 1-like [K01834; EC 5.4.2.11]
- ACACB (100959432): acetyl-CoA carboxylase 2 isoform X1 [K01946; EC 6.4.1.2, 6.3.4.14, 2.1.3.15]
- CALM3 (100941613): calmodulin-3 [K02183]
- 100942721: calmodulin-like [K02183]
- CALM2 (100946498): calmodulin-2 [K02183]
- CALM1 (100948288): calmodulin-1 [K02183]
- 100952803: calmodulin-like [K02183]
- 100956147: calmodulin-like [K02183]
- CALML4 (100964319): calmodulin-like protein 4 isoform X1 [K02183]
- CALML5 (100966114): calmodulin-like protein 5 [K02183]
- CALML6 (105887316): calmodulin-like protein 6 [K02183]
- FBP1 (100963037): fructose-1,6-bisphosphatase 1 [K03841; EC 3.1.3.11]
- FBP2 (100963356): fructose-1,6-bisphosphatase isozyme 2 [K03841; EC 3.1.3.11]
- PRKACA (100964083): cAMP-dependent protein kinase catalytic subunit alpha isoform X1 [K04345; EC 2.7.11.11]
- PRKACB (100966533): cAMP-dependent protein kinase catalytic subunit beta isoform X1 [K04345; EC 2.7.11.11]
- PPP3CB (100945846): serine/threonine-protein phosphatase 2B catalytic subunit beta isoform isoform X2 [K04348; EC 3.1.3.16]
- PPP3CA (100961025): serine/threonine-protein phosphatase 2B catalytic subunit alpha isoform [K04348; EC 3.1.3.16]
- PPP3CC (100961754): serine/threonine-protein phosphatase 2B catalytic subunit gamma isoform isoform X1 [K04348; EC 3.1.3.16]
- ATF4 (100940993): cyclic AMP-dependent transcription factor ATF-4 [K04374]
- ATF2 (100966891): cyclic AMP-dependent transcription factor ATF-2 [K04450]
- AKT1 (100945977): RAC-alpha serine/threonine-protein kinase [K04456; EC 2.7.11.1]
- AKT3 (100955276): RAC-gamma serine/threonine-protein kinase [K04456; EC 2.7.11.1]
- AKT2 (100959825): RAC-beta serine/threonine-protein kinase isoform X1 [K04456; EC 2.7.11.1]
- CREBBP (100943144): CREB-binding protein isoform X3 [K04498; EC 2.3.1.48]
- EP300 (100963040): histone acetyltransferase p300 isoform X1 [K04498; EC 2.3.1.48]
- CAMK2G (100941825): calcium/calmodulin-dependent protein kinase type II subunit gamma [K04515; EC 2.7.11.17]
- CAMK2A (100950655): calcium/calmodulin-dependent protein kinase type II subunit alpha isoform X1 [K04515; EC 2.7.11.17]
- CAMK2B (100955681): calcium/calmodulin-dependent protein kinase type II subunit beta isoform X2 [K04515; EC 2.7.11.17]
- CAMK2D (100956846): calcium/calmodulin-dependent protein kinase type II subunit delta isoform X2 [K04515; EC 2.7.11.17]
- GCGR (100966338): glucagon receptor [K04583]
- 100966244: neuroendocrine secretory protein 55 [K04632]
- 100966563: guanine nucleotide-binding protein G(s) subunit alpha isoforms XLas isoform X1 [K04632]
- GNAQ (100946783): guanine nucleotide-binding protein G(q) subunit alpha [K04634]
- ITPR1 (100964437): inositol 1,4,5-trisphosphate receptor type 1 isoform X1 [K04958]
- ITPR2 (100954512): inositol 1,4,5-trisphosphate receptor type 2 [K04959]
- ITPR3 (100942290): inositol 1,4,5-trisphosphate receptor type 3 [K04960]
- GCG (100957639): glucagon [K05259]
- PLCB4 (100951857): 1-phosphatidylinositol 4,5-bisphosphate phosphodiesterase beta-4 [K05858; EC 3.1.4.11]
- PLCB2 (100953462): 1-phosphatidylinositol 4,5-bisphosphate phosphodiesterase beta-2 isoform X2 [K05858; EC 3.1.4.11]
- PLCB1 (100966029): 1-phosphatidylinositol 4,5-bisphosphate phosphodiesterase beta-1 [K05858; EC 3.1.4.11]
- PLCB3 (100966182): 1-phosphatidylinositol 4,5-bisphosphate phosphodiesterase beta-3 isoform X2 [K05858; EC 3.1.4.11]
- CREB1 (100964324): cyclic AMP-responsive element-binding protein 1 isoform X2 [K05870]
- PPP3R2 (105886540): calcineurin subunit B type 2 [K06268]
- PPP3R1 (105887331): calcineurin subunit B type 1 [K06268]
- PHKA1 (100951651): phosphorylase b kinase regulatory subunit alpha, skeletal muscle isoform isoform X1 [K07190]
- PHKA2 (100952734): phosphorylase b kinase regulatory subunit alpha, liver isoform isoform X1 [K07190]
- PHKB (100956924): phosphorylase b kinase regulatory subunit beta isoform X1 [K07190]
- PRKAA1 (100947892): 5'-AMP-activated protein kinase catalytic subunit alpha-1 isoform X1 [K07198; EC 2.7.11.31]
- PRKAA2 (100948837): 5'-AMP-activated protein kinase catalytic subunit alpha-2 isoform X1 [K07198; EC 2.7.11.31]
- PRKAB1 (100943975): 5'-AMP-activated protein kinase subunit beta-1 [K07199]
- PRKAB2 (100963213): 5'-AMP-activated protein kinase subunit beta-2 [K07199]
- PRKAG2 (100941359): 5'-AMP-activated protein kinase subunit gamma-2 isoform X1 [K07200]
- PRKAG1 (100944531): 5'-AMP-activated protein kinase subunit gamma-1 [K07200]
- PRKAG3 (100947945): 5'-AMP-activated protein kinase subunit gamma-3 [K07200]
- FOXO1 (100960421): forkhead box protein O1 [K07201]
- PPARGC1A (100965953): peroxisome proliferator-activated receptor gamma coactivator 1-alpha isoform X4 [K07202]
- PPARA (100943292): peroxisome proliferator-activated receptor alpha isoform X2 [K07294]
- SLC2A1 (100959166): solute carrier family 2, facilitated glucose transporter member 1 [K07299]
- SLC2A2 (100955667): solute carrier family 2, facilitated glucose transporter member 2 isoform X2 [K07593]
- ADCY2 (100941250): LOW QUALITY PROTEIN: adenylate cyclase type 2 [K08042; EC 4.6.1.1]
- CPT1A (100961040): carnitine O-palmitoyltransferase 1, liver isoform [K08765; EC 2.3.1.21]
- CREB5 (100952718): cyclic AMP-responsive element-binding protein 5 isoform X1 [K09047]
- CREB3 (100941510): LOW QUALITY PROTEIN: cyclic AMP-responsive element-binding protein 3 [K09048]
- CREB3L2 (100951671): cyclic AMP-responsive element-binding protein 3-like protein 2 [K09048]
- CREB3L3 (100952085): cyclic AMP-responsive element-binding protein 3-like protein 3 isoform X1 [K09048]
- CREB3L1 (100955062): cyclic AMP-responsive element-binding protein 3-like protein 1 [K09048]
- CREB3L4 (100966324): cyclic AMP-responsive element-binding protein 3-like protein 4 [K09048]
- ACACA (100951894): acetyl-CoA carboxylase 1 [K11262; EC 6.4.1.2, 6.3.4.14, 2.1.3.15]
- SIRT1 (100966528): NAD-dependent protein deacetylase sirtuin-1 isoform X1 [K11411; EC 2.3.1.286]
- PRMT1 (100947418): protein arginine N-methyltransferase 1 isoform X2 [K11434; EC 2.1.1.319]
- GCK (100954843): glucokinase isoform X2 [K12407; EC 2.7.1.2]
- PDE3B (100961357): cGMP-inhibited 3',5'-cyclic phosphodiesterase B [K13296; EC 3.1.4.17]
- PPP4C (100958288): serine\/threonine-protein phosphatase 4 catalytic subunit [K15423; EC 3.1.3.16]
- SIK2 (100959358): serine\/threonine-protein kinase SIK2 isoform X2 [K16311; EC 2.7.11.1]
- CRTC2 (100955731): CREB-regulated transcription coactivator 2 isoform X1 [K16333]
- PPP4R3B (100960890): serine\/threonine-protein phosphatase 4 regulatory subunit 3B isoform X1 [K17491]
- PPP4R3A (100964347): serine\/threonine-protein phosphatase 4 regulatory subunit 3A isoform X1 [K17491]
- SIK1 (100949494): serine\/threonine-protein kinase SIK1 [K19008; EC 2.7.11.1]
- PFKFB1 (100963075): 6-phosphofructo-2-kinase/fructose-2, 6-bisphosphatase 1 isoform X2 [K19028; EC 2.7.1.105, 3.1.3.46]
- CPT1B (100959176): carnitine O-palmitoyltransferase 1, muscle isoform [K19523; EC 2.3.1.21]
- CPT1C (100947108): carnitine O-palmitoyltransferase 1, brain isoform isoform X1 [K19524; EC 2.3.1.21]
